A KEGG organism pathway
Organism: Ursus arctos (brown bear) (Eukaryotes > Animals > Mammals > Carnivora)
Genes are placed on KEGG's reference pathway by orthology. The organism may not use every step.

Interactions and regulation (reference wiring, genes placed by orthology):
* Key: -> activation, -| inhibition, => induced expression, =| repressed expression, --- binding, -+- dissociation, ..> indirect effect, -/- lost interaction, ... state change.
* 113267145 [IGH] -> the complex of C1S + C1QA/C1QB/C1QC + C1R
* the complex of C1S + C1QA/C1QB/C1QC + C1R -> the complex of 113243734 [C4] + C2
* the complex of 113243734 [C4] + C2 -> C3
* CD80/CD86 -> CD28
* 113243684 [MHC2] group (113243684 [MHC2], 113243685 [MHC2], 113243774 [MHC2], 113243775 [MHC2], 113243776 [MHC2], 113243777 [MHC2], 113243778 [MHC2], 113243779 [MHC2], 113243784 [MHC2], 113243786 [MHC2], 113243788 [MHC2]) -> 113265359 [TRBV]
* CD40LG -> CD40
* 113267145 [IGH] -> FCGR1A/113268656 [FCGR3]

Genes:
* 113246003: cathepsin G [K01319; EC 3.4.21.20]
* 113242651: LOW QUALITY PROTEIN: neutrophil elastase [K01327; EC 3.4.21.37]
* C1R (113257944): complement C1r subcomponent [K01330; EC 3.4.21.41]
* C1S (113257945): complement C1s subcomponent [K01331; EC 3.4.21.42]
* C2 (113243740): complement C2 [K01332; EC 3.4.21.43]
* TNF (113243711): tumor necrosis factor [K03156]
* CD40 (113258674): tumor necrosis factor receptor superfamily member 5 isoform X2 [K03160]
* CD40LG (113241871): CD40 ligand [K03161]
* C1QA (113268538): complement C1q subcomponent subunit A [K03986]
* C1QB (113268536): complement C1q subcomponent subunit B [K03987]
* C1QC (113268537): complement C1q subcomponent subunit C [K03988]
* 113243734: complement C4-A-like [K03989]
* C3 (113242886): complement C3 [K03990]
* C5 (113266354): complement C5 [K03994]
* C6 (113260935): complement component 6 [K03995]
* C7 (113260932): complement component 7 [K03996]
* C8A (113254616): complement component 8 subunit alpha [K03997]
* C8B (113254615): complement component 8 subunit beta [K03998]
* C9 (113260919): complement component 9 [K04000]
* IFNG (113256304): interferon gamma [K04687]
* GRIN2A (113270811): glutamate receptor ionotropic, NMDA 2A [K05209]
* GRIN2B (113257861): glutamate receptor ionotropic, NMDA 2B [K05210]
* CD80 (113251861): T-lymphocyte activation antigen CD80 [K05412]
* CD86 (113252170): T-lymphocyte activation antigen CD86 isoform X6 [K05413]
* IL10 (113242596): interleukin-10 [K05443]
* ACTN4 (113243609): alpha-actinin-4 isoform X1 [K05699]
* ACTN1 (113270401): alpha-actinin-1 isoform X1 [K05699]
* 113268656: low affinity immunoglobulin gamma Fc region receptor III-B-like isoform X1 [K06463]
* CD28 (113250560): T-cell-specific surface glycoprotein CD28 [K06470]
* FCGR1A (113246145): high affinity immunoglobulin gamma Fc receptor I-like [K06498]
* 113243684: LOW QUALITY PROTEIN: HLA class II histocompatibility antigen, DP alpha 1 chain [K06752]
* 113243685: MHC class II antigen [K06752]
* 113243774: HLA class II histocompatibility antigen, DR alpha chain [K06752]
* 113243775: DLA class II histocompatibility antigen, DR-1 beta chain isoform X2 [K06752]
* 113243776: SLA class II histocompatibility antigen, DQ haplotype D alpha chain [K06752]
* 113243777: HLA class II histocompatibility antigen, DQ beta 1 chain isoform X3 [K06752]
* 113243778: DLA class II histocompatibility antigen, DR-1 beta chain-like [K06752]
* 113243779: HLA class II histocompatibility antigen, DO beta chain isoform X1 [K06752]
* 113243784: HLA class II histocompatibility antigen, DM beta chain isoform X1 [K06752]
* 113243786: HLA class II histocompatibility antigen, DM alpha chain isoform X1 [K06752]
* 113243788: HLA class II histocompatibility antigen, DO alpha chain [K06752]
* 113267145: uncharacterized protein LOC113267145 [K06856]
* TRIM21 (113269247): E3 ubiquitin-protein ligase TRIM21 [K10651; EC 2.3.2.27]
* 113265359: uncharacterized protein LOC113265359 [K10785]
* SNRPB (113258415): small nuclear ribonucleoprotein-associated proteins B and B' isoform X2 [K11086]
* SNRPD1 (113253272): small nuclear ribonucleoprotein D1 [K11087]
* SNRPD3 (113247054): small nuclear ribonucleoprotein Sm D3 isoform X1 [K11088]
* RO60 (113268751): 60 kDa SS-A/Ro ribonucleoprotein [K11089]
* SSB (113250794): lupus La protein [K11090]
* 113241852: histone H2A-like [K11251]
* 113246100: histone H2A type 2-A [K11251]
* 113247479: histone H2A type 3 [K11251]
* 113248330: histone H2A-Bbd type 2/3-like [K11251]
* 113249354: histone H2A type 1 isoform X1 [K11251]
* 113249966: histone H2A-Bbd type 1-like [K11251]
* 113250285: histone H2A type 1-E-like [K11251]
* 113250287: histone H2A type 1-E-like [K11251]
* 113257773: histone H2A.V isoform X1 [K11251]
* 113257855: histone H2A.J [K11251]
* 113259135: core histone macro-H2A.2 [K11251]
* 113259972: histone H2AX [K11251]
* 113261754: core histone macro-H2A.1 isoform X1 [K11251]
* 113263111: histone H2A.Z [K11251]
* 113264221: histone H2A type 1-A [K11251]
* 113264249: histone H2A type 1-like [K11251]
* 113264274: histone H2A type 1-C [K11251]
* 113264275: histone H2A type 1-E [K11251]
* 113264276: histone H2A type 1-E [K11251]
* 113264277: histone H2A type 1 [K11251]
* 113264278: histone H2A type 1 [K11251]
* 113264279: histone H2A type 1-B/E [K11251]
* 113264280: histone H2A type 1-D-like [K11251]
* 113264281: histone H2A type 1-H [K11251]
* 113264317: histone H2A type 1-H-like [K11251]
* 125281248: histone H2A-Bbd type 1 [K11251]
* 125282880: histone H2A type 2-B [K11251]
* 125282881: histone H2A type 2-C [K11251]
* 125282904: histone H2A type 2-A [K11251]
* 125283536: histone H2A type 1-B [K11251]
* 125283537: histone H2A type 1-E [K11251]
* 113241485: late histone H2B.L4-like [K11252]
* 113246101: histone H2B type 2-E [K11252]
* 113246147: histone H2B type 2-F-like [K11252]
* 113246223: histone H2B 1/2 [K11252]
* TMSB15B (113247226): thymosin beta-15B isoform X1 [K11252]
* 113247229: histone H2B.3-like [K11252]
* 113247234: late histone H2B.2.2-like [K11252]
* 113247480: histone H2B type 3-B-like [K11252]
* 113247481: histone H2B type 3-B [K11252]
* 113248113: histone H2B-like [K11252]
* 113248114: late histone H2B.L4-like [K11252]
* 113249353: histone H2B type 1 isoform X1 [K11252]
* 113249355: histone H2B type 1-H-like [K11252]
* 113250166: histone H2B type 2-F-like [K11252]
* 113250284: histone H2B type 1-J [K11252]
* 113250286: histone H2B type 1-J [K11252]
* 113254927: histone H2B subacrosomal variant-like [K11252]
* 113264248: histone H2B type 1-H [K11252]
* 113264272: histone H2B type 1-B [K11252]
* 113264282: histone H2B type 1 [K11252]
* 113264283: histone H2B type 1-M [K11252]
* 113264284: histone H2B type 2-E-like [K11252]
* 113264285: histone H2B type 1-K [K11252]
* 113264286: histone H2B type 1-H [K11252]
* 113264287: histone H2B type 1 [K11252]
* 113264288: histone H2B type 1-N [K11252]
* 113264289: histone H2B type 1 [K11252]
* 113264290: histone H2B type 1-like [K11252]
* 113264318: histone H2B type 1-A [K11252]
* 113264320: histone H2B type 1-A [K11252]
* 125280873: histone H2B type 1-M [K11252]
* 125280899: late histone H2B.L4-like [K11252]
* 125281260: late histone H2B.L4-like [K11252]
* 125282399: histone H2B type F-S-like [K11252]
* 125282400: uncharacterized protein LOC125282400 [K11252]
* 125282903: histone H2B type 2-E [K11252]
* 125283538: histone H2B type 1-K [K11252]
* 125283539: histone H2B type 1-C\/E\/F\/G\/I [K11252]
* 125283540: histone H2B type 1-L [K11252]
* 130542260: late histone H2B.2.2-like [K11252]
* 130543975: late histone H2B.L4-like [K11252]
* 113244625: histone H3.3 [K11253]
* 113246143: histone H3-like [K11253]
* 113246148: histone H3 [K11253]
* H3-4 (113247478): histone H3.1 [K11253]
* 113249349: histone H3.1-like [K11253]
* 113249848: uncharacterized protein LOC113249848 [K11253]
* 113249850: uncharacterized protein LOC113249850 [K11253]
* 113250164: histone H3-like [K11253]
* 113250165: histone H3 [K11253]
* 113262919: histone H3.3 [K11253]
* 113264214: uncharacterized protein LOC113264214 [K11253]
* 113264219: uncharacterized protein LOC113264219 [K11253]
* 113264270: histone H3.1-like [K11253, K11254]
* 113264273: histone H3.1 [K11253]
* 113264299: histone H3.1 [K11253]
* 113264300: histone H3.1 [K11253]
* 113264302: histone H3.1-like [K11253]
* 125283535: histone H3.1 [K11253]
* 125283542: histone H3.1 [K11253]
* 113246106: histone H4 [K11254]
* 113249350: histone H4 [K11254]
* 113249849: histone H4 [K11254]
* 113249851: histone H4 [K11254]
* 113257856: histone H4 [K11254]
* 113264291: histone H4 [K11254]
* 113264292: histone H4 [K11254]
* 113264294: histone H4 [K11254]
* 113264295: histone H4 [K11254]
* 113264296: histone H4 [K11254]
* 125283541: histone H4 [K11254]
* 125283576: histone H4-like [K11254]
* 130542243: histone H4 [K11254]

The pathway described above: Systemic lupus erythematosus - Ursus arctos (brown bear)
KEGG pathway uah05322
Class: Human Diseases > Immune disease
